MapMan bin: RNA processing > RNA surveillance > mRNA deadenylation-dependent decay > mRNA deadenylation > CCR4-NOT complex > deadenylase component CCR4
Species: Fragaria vesca
Database: MapMan bin assignment (PLAZA 5.0)
Identifier: 16.4.2.1.2.1
Parent bin: RNA processing > RNA surveillance > mRNA deadenylation-dependent decay > mRNA deadenylation > CCR4-NOT complex

Genes assigned to this bin (2):
- FvH4_5g37360
- FvH4_6g21630
